Organism: Bradyrhizobium daqingense. Proteins placed by automatic annotation (unreviewed entries).

Sub-pathway: iminoaspartate from L-aspartate (dehydrogenase route)
Step 1 of 1: aspartate dehydrogenase (EC 1.4.1.21). Genes: nadX (IQ17_03792, A0A562L8D1)
  L-aspartate + NADP(+) + H2O = oxaloacetate + NH4(+) + NADPH + H(+) [RHEA:11784]
  L-aspartate + NAD(+) + H2O = oxaloacetate + NH4(+) + NADH + H(+) [RHEA:11788]

Sub-pathway: iminoaspartate from L-aspartate (oxidase route)
Step 1 of 1: L-aspartate oxidase (EC 1.4.3.16). Genes: IQ17_03982 (A0A562L971)
  L-aspartate + O2 = iminosuccinate + H2O2 [RHEA:25876]

Sub-pathway: nicotinate D-ribonucleotide from nicotinate
Step 1 of 1: nicotinate phosphoribosyltransferase (EC 6.3.4.21). Genes: pncB (IQ17_04350, A0A562L2Z1)
  5-phospho-alpha-D-ribose 1-diphosphate + nicotinate + ATP + H2O = nicotinate beta-D-ribonucleotide + ADP + phosphate + diphosphate [RHEA:36163]

Sub-pathway: quinolinate from L-kynurenine
Step 2 of 3: kynureninase (EC 3.7.1.3). Genes: kynU (IQ17_02796, A0A562LG44)
  L-kynurenine + H2O = anthranilate + L-alanine + H(+) [RHEA:16813]
  3-hydroxy-L-kynurenine + H2O = 3-hydroxyanthranilate + L-alanine + H(+) [RHEA:25143]

Sub-pathway: quinolinate from iminoaspartate
Step 1 of 1: quinolinate synthase (EC 2.5.1.72). Genes: nadA (IQ17_03983, A0A562L9A8)
  iminosuccinate + dihydroxyacetone phosphate = quinolinate + phosphate + 2 H2O + H(+) [RHEA:25888]

Sub-pathway: nicotinate D-ribonucleotide from quinolinate
Step 1 of 1: nicotinate-nucleotide diphosphorylase (carboxylating) (EC 2.4.2.19). Genes: IQ17_03981 (A0A562L9I4)
  nicotinate beta-D-ribonucleotide + CO2 + diphosphate = quinolinate + 5-phospho-alpha-D-ribose 1-diphosphate + 2 H(+) [RHEA:12733]

Sub-pathway: deamido-NAD(+) from nicotinate D-ribonucleotide
Step 1 of 1: nicotinate-nucleotide adenylyltransferase (EC 2.7.7.18). Genes: nadD (IQ17_01781, A0A562LIL9)
  nicotinate beta-D-ribonucleotide + ATP + H(+) = deamido-NAD(+) + diphosphate [RHEA:22860]

Sub-pathway: NAD(+) from deamido-NAD(+) (L-Gln route)
Step 1 of 1: NAD(+) synthase (glutamine-hydrolyzing) (EC 6.3.5.1). Genes: nadE (IQ17_05382, A0A562KV14), nadE (IQ17_03433, A0A562LCU3)
  deamido-NAD(+) + L-glutamine + ATP + H2O = L-glutamate + AMP + diphosphate + NAD(+) + H(+) [RHEA:24384]

Pathway: NAD(+) biosynthesis (cofactor biosynthesis) in Bradyrhizobium daqingense.
